A KEGG organism pathway
Organism: Allomuricauda ruestringensis (Prokaryotes > Bacteria > Bacteroidota > Flagellimonas)
Derived from the reference map by orthology, which does not show that the pathway is active here.

Reactions:
* ADP-glucose => Amylose. ADP-glucose + Amylose <=> ADP + Amylose (R02421, EC 2.4.1.21). Catalysed by starch synthase: Murru_0650, Murru_1076.
* Amylose <=> Starch (R02110, EC 2.4.1.18). Catalysed by 1,4-alpha-glucan branching enzyme: Murru_2397.
* D-Glucose 1-phosphate <=> D-Glucose 6-phosphate (R08639, EC 5.4.2.2). Catalysed by phosphoglucomutase: Murru_0088.
* D-Glucose => D-Glucose 6-phosphate. ATP + D-Glucose <=> ADP + D-Glucose 6-phosphate (R00299, EC 2.7.1.2). Catalysed by glucokinase: Murru_1789, Murru_3327.
* D-Glucose + ADP-glucose => alpha,alpha-Trehalose. ADP-glucose + D-Glucose <=> alpha,alpha-Trehalose + ADP (R08946, EC 2.4.1.245). Catalysed by trehalose synthase: Murru_0499.
* D-Glucose + UDP-glucose => alpha,alpha-Trehalose. UDP-glucose + D-Glucose <=> alpha,alpha-Trehalose + UDP (R11306, EC 2.4.1.245). Catalysed by trehalose synthase: Murru_0499.
* beta-D-Glucose 1-phosphate <=> D-Glucose 6-phosphate (R11310, EC 5.4.2.6). Catalysed by beta-phosphoglucomutase: Murru_2351.
* D-Glucose 6-phosphate <=> D-Fructose 6-phosphate (R00771, EC 5.3.1.9). Catalysed by glucose-6-phosphate isomerase: Murru_1112.
* UDP-glucose + D-Glucose 6-phosphate => alpha,alpha'-Trehalose 6-phosphate. UDP-glucose + alpha-D-Glucose 6-phosphate <=> UDP + alpha,alpha'-Trehalose 6-phosphate (R02737, EC 2.4.1.15). Catalysed by trehalose 6-phosphate synthase/phosphatase: Murru_0105.
* alpha,alpha'-Trehalose 6-phosphate => alpha,alpha-Trehalose. alpha,alpha'-Trehalose 6-phosphate + H2O <=> alpha,alpha-Trehalose + Orthophosphate (R02778, EC 3.1.3.12). Catalysed by trehalose 6-phosphate synthase/phosphatase: Murru_0105.
* Cellobiose => D-Glucose. Cellobiose + H2O <=> 2 D-Glucose (R00306, EC 3.2.1.21). Catalysed by beta-glucosidase: Murru_2270, Murru_2802.
* Cellodextrin => Cellobiose + D-Glucose. Cellodextrin + (n-2) H2O <=> (n-2) D-Glucose + Cellobiose (R02887, EC 3.2.1.21). Catalysed by beta-glucosidase: Murru_2270, Murru_2802.
* Starch <=> Dextrin + Maltose (R02112, EC 3.2.1.1). Catalysed by alpha-amylase: Murru_0039.
* Maltose => D-Glucose. Maltose + H2O <=> 2 D-Glucose (R00028, EC 3.2.1.20). Catalysed by alpha-glucosidase: Murru_2398.
* Maltose => D-Glucose + beta-D-Glucose 1-phosphate. Maltose + Orthophosphate <=> D-Glucose + beta-D-Glucose 1-phosphate (R01555, EC 2.4.1.8). Catalysed by maltose phosphorylase: Murru_0400.
* Maltodextrin => Maltose. Maltodextrin + H2O <=> Maltose (R11262, EC 3.2.1.1). Catalysed by alpha-amylase: Murru_0039.
* Sucrose => D-Glucose + D-Fructose. Sucrose + H2O <=> D-Fructose + D-Glucose (R00801, EC 3.2.1.20). Catalysed by alpha-glucosidase: Murru_2398.
* D-Fructose => D-Fructose 6-phosphate. ATP + D-Fructose <=> ADP + D-Fructose 6-phosphate (R00760, EC 2.7.1.4). Catalysed by fructokinase: Murru_1172.
* beta-D-Glucoside => D-Glucose. beta-D-Glucoside + H2O <=> D-Glucose + ROH (R03527, EC 3.2.1.21). Catalysed by beta-glucosidase: Murru_2270, Murru_2802.

Name of this pathway: Starch and sucrose metabolism - Allomuricauda ruestringensis
KEGG pathway mrs00500
Class: Metabolism > Carbohydrate metabolism
